Organism: Zea mays
Source: MapMan bin assignment (MapMan store resource 537)

Genes assigned to this bin (1):
- LOC103647704 (pre-mRNA-splicing factor ATP-dependent RNA helicase DEAH7)

MapMan bin: RNA processing > pre-RNA splicing > spliceosome assembly and disassembly > RNA helicase activities > RNA helicase (Prp16)
Identifier: 16.1.5.1.5
Parent bin: RNA processing > pre-RNA splicing > spliceosome assembly and disassembly > RNA helicase activities
